Pathway: Phosphotransferase system (PTS) - Pikeienuella piscinae
KEGG pathway hdh02060
Organism: Pikeienuella piscinae (Prokaryotes > Bacteria > Alphaproteobacteria > Pikeienuella)
Projected from a reference pathway through KEGG orthologs, so not all of it need apply to this organism.
Class: Environmental Information Processing > Membrane transport

Interactions and regulation (reference wiring, genes placed by orthology)
- G5B40_02110 [ptsH] activates G5B40_02105 [manXa] by phosphorylation.
- G5B40_02105 [manXa] is linked to D-Mannose 6-phosphate (relation type not given).
- D-Mannose is linked to G5B40_02105 [manXa] (relation type not given).
- Nitrogen is linked to ptsN (relation type not given).

Genes
- G5B40_02110: HPr family phosphocarrier protein [K02784]
- G5B40_02105: PTS fructose transporter subunit IIA [K02793; EC 2.7.1.191]
- ptsP (G5B40_00030): phosphoenolpyruvate--protein phosphotransferase [K08484; EC 2.7.3.9]
- ptsN (G5B40_02200): PTS IIA-like nitrogen regulatory protein PtsN [K02806; EC 2.7.1.-]
